Organism: Methylorubrum extorquens AM1, genome GCF_000022685.1 (Alphaproteobacteria); 10 of 18 orthologous groups of one pathway present.

- GlpA, Glycerol-3-phosphate dehydrogenase (COG0578; EC 1.1.5.3): MEXAM1_RS24875 (WP_003600910.1, 505 aa)
  a quinone + sn-glycerol 3-phosphate = dihydroxyacetone phosphate + a quinol
- GpsA, Glycerol-3-phosphate dehydrogenase (COG0240; EC 1.1.1.94): MEXAM1_RS02680 (WP_012752131.1, 341 aa)
  (1) sn-glycerol 3-phosphate + NAD(+) = dihydroxyacetone phosphate + NADH + H(+). (2) sn-glycerol 3-phosphate + NADP(+) = dihydroxyacetone phosphate + NADPH + H(+)
- DAK1, Dihydroxyacetone kinase (COG2376; EC 2.7.1.29;EC 2.7.1.121): MEXAM1_RS03860 (WP_012752208.1, 545 aa)
  dihydroxyacetone + ATP = dihydroxyacetone phosphate + ADP + H(+); dihydroxyacetone + phosphoenolpyruvate = dihydroxyacetone phosphate + pyruvate
- Dxr, 1-deoxy-D-xylulose 5-phosphate reductoisomerase (COG0743; EC 1.1.1.267): MEXAM1_RS09780 (WP_003598048.1, 392 aa)
  2-C-methyl-D-erythritol 4-phosphate + NADP(+) = 1-deoxy-D-xylulose 5-phosphate + NADPH + H(+)
- IspA, Geranylgeranyl pyrophosphate synthase (COG0142; EC 2.5.1.10): MEXAM1_RS11820 (WP_003597325.1, 320 aa), MEXAM1_RS13765 (WP_003605356.1, 288 aa), MEXAM1_RS15655 (WP_003605969.1, 340 aa)
  isopentenyl diphosphate + (2E)-geranyl diphosphate = (2E,6E)-farnesyl diphosphate + diphosphate
- IspD, 2-C-methyl-D-erythritol 4-phosphate cytidylyltransferase (COG1211; EC 2.7.7.60): MEXAM1_RS14220 (WP_003597401.1, 444 aa)
  2-C-methyl-D-erythritol 4-phosphate + CTP + H(+) = 4-CDP-2-C-methyl-D-erythritol + diphosphate
- IspE, 4-diphosphocytidyl-2-C-methyl-D-erythritol 2-phosphate synthase (COG1947; EC 2.7.1.148): MEXAM1_RS15660 (WP_012753245.1, 291 aa)
  4-CDP-2-C-methyl-D-erythritol + ATP = 4-CDP-2-C-methyl-D-erythritol 2-phosphate + ADP + H(+)
- IspF, 2-C-methyl-D-erythritol 2,4-cyclodiphosphate synthase (COG0245; EC 4.6.1.12): MEXAM1_RS14220 (WP_003597401.1, 444 aa)
  4-CDP-2-C-methyl-D-erythritol 2-phosphate = 2-C-methyl-D-erythritol 2,4-cyclic diphosphate + CMP
- IspG, 4-hydroxy-3-methylbut-2-enyl diphosphate synthase IspG/GcpE (COG0821; EC 1.17.7.1;EC 1.17.7.3): MEXAM1_RS07145 (WP_043765982.1, 442 aa)
  (2E)-4-hydroxy-3-methylbut-2-enyl diphosphate + 2 oxidized [2Fe-2S]-[ferredoxin] + H2O = 2-C-methyl-D-erythritol 2,4-cyclic diphosphate + 2 reduced [2Fe-2S]-[ferredoxin] + H(+); (2E)-4-hydroxy-3-methylbut-2-enyl diphosphate + oxidized [flavodoxin] + H2O + 2 H(+) = 2-C-methyl-D-erythritol 2,4-cyclic diphosphate + reduced [flavodoxin]
- IspH, 4-Hydroxy-3-methylbut-2-enyl diphosphate reductase IspH (COG0761; EC 1.17.7.4): MEXAM1_RS12775 (WP_003600714.1, 340 aa)
  (1) isopentenyl diphosphate + 2 oxidized [2Fe-2S]-[ferredoxin] + H2O = (2E)-4-hydroxy-3-methylbut-2-enyl diphosphate + 2 reduced [2Fe-2S]-[ferredoxin] + 2 H(+). (2) dimethylallyl diphosphate + 2 oxidized [2Fe-2S]-[ferredoxin] + H2O = (2E)-4-hydroxy-3-methylbut-2-enyl diphosphate + 2 reduced [2Fe-2S]-[ferredoxin] + 2 H(+)
Not found in this genome: GldA (COG0371), PksG (COG3425), HMG1 (COG1257), ERG12 (COG1577), ERG8 (COG3890), MVD1 (COG3407), Idi (COG1443), LldD (COG1304)

Pathway or system: Isoprenoid biosynthesis.
